Nucleotide salvage pathway in Aspergillus oryzae
Subsystem of pAo_NRRL_3488 (panAsp-GEM), a genome-scale metabolic model of Aspergillus oryzae. It holds 59 reactions and 18 genes.

- deoxyinosine + phosphate <=> 2-deoxyribose 1-phosphate + hypoxanthine in the cytoplasm. S-methyl-5-thioadenosine phosphorylase (EC 2.4.2.1), encoded by cluster_3317.
- hypoxanthine + D-ribose 1-phosphate <=> inosine + phosphate in the cytoplasm. S-methyl-5-thioadenosine phosphorylase (EC 2.4.2.1), encoded by cluster_3317.
- ATP + inosine => ADP + IMP in the cytoplasm. Adenosine kinase (EC 2.7.1.73), encoded by cluster_11822.
- IMP + H2O => inosine + phosphate in the cytoplasm. 5-nucleotidase (EC 3.1.3.5), encoded by cluster_847.
- hypoxanthine + 5-phospho-alpha-D-ribose 1-diphosphate => IMP + diphosphate in the cytoplasm. Xanthine-guanine phosphoribosyltransferase (EC 2.4.2.8), encoded by cluster_14428.
- deoxyadenosine + phosphate <=> adenine + 2-deoxyribose 1-phosphate in the cytoplasm. S-methyl-5-thioadenosine phosphorylase (EC 2.4.2.1), encoded by cluster_3317.
- adenine + 5-phospho-alpha-D-ribose 1-diphosphate => AMP + diphosphate in the cytoplasm. Adenine phosphoribosyltransferase (EC 2.4.2.7), encoded by cluster_14760.
- adenine + D-ribose 1-phosphate <=> adenosine + phosphate in the cytoplasm. S-methyl-5-thioadenosine phosphorylase (EC 2.4.2.1), encoded by cluster_3317.
- adenosine + H2O => inosine + NH3 in the cytoplasm. Adenosine deaminase (EC 3.5.4.4), encoded by cluster_10778 or cluster_11909 or cluster_2909.
- adenosine + H2O => adenine + D-ribose in the cytoplasm. Purine nucleosidase (EC 3.2.2.1), encoded by cluster_7713.
- adenine + H2O => hypoxanthine + NH3 in the cytoplasm. Adenosine deaminase (EC 3.5.4.2), encoded by cluster_11909.
- adenosine + ATP => ADP + AMP in the cytoplasm. Adenosine kinase (EC 2.7.1.20), encoded by cluster_11822.
- deoxyguanosine + phosphate <=> 2-deoxyribose 1-phosphate + guanine in the cytoplasm. S-methyl-5-thioadenosine phosphorylase (EC 2.4.2.1), encoded by cluster_3317.
- guanosine + phosphate <=> guanine + D-ribose 1-phosphate in the cytoplasm. S-methyl-5-thioadenosine phosphorylase (EC 2.4.2.1), encoded by cluster_3317.
- guanine + 5-phospho-alpha-D-ribose 1-diphosphate => GMP + diphosphate in the cytoplasm. Xanthine-guanine phosphoribosyltransferase (EC 2.4.2.8), encoded by cluster_14428.
- GMP + H2O => guanosine + phosphate in the cytoplasm. 5-nucleotidase (EC 3.1.3.5), encoded by cluster_847.
- guanosine + H2O => guanine + D-ribose in the cytoplasm. Purine nucleosidase (EC 3.2.2.1), encoded by cluster_7713.
- ATP + guanosine => ADP + GMP in the cytoplasm. Adenosine kinase (EC 2.7.1.73), encoded by cluster_11822.
- D-ribose 1-phosphate + xanthine <=> phosphate + xanthosine in the cytoplasm. S-methyl-5-thioadenosine phosphorylase (EC 2.4.2.1), encoded by cluster_3317.
- 5-phospho-alpha-D-ribose 1-diphosphate + xanthine => diphosphate + xanthosine 5'-phosphate in the cytoplasm. Xanthine-guanine phosphoribosyltransferase (EC 2.4.2.22), encoded by cluster_14428.
- xanthosine 5'-phosphate + H2O => phosphate + xanthosine in the cytoplasm. 5-nucleotidase (EC 3.1.3.5), encoded by cluster_847.
- AMP + ATP <=> 2 ADP in the cytoplasm. Adenylate kinase (EC 2.7.4.3), encoded by cluster_14819 or cluster_15188.
- AMP + GTP <=> ADP + GDP in the cytoplasm. Adenylate kinase (EC 2.7.4.3), encoded by cluster_14819.
- AMP + ATP <=> 2 ADP in the mitochondrion. Adenylate kinase (EC 2.7.4.3), encoded by cluster_15188.
- AMP + GTP <=> ADP + GDP in the mitochondrion. Adenylate kinase (EC 2.7.4.3), encoded by cluster_15188.
- AMP + ITP <=> ADP + IDP in the mitochondrion. Adenylate kinase (EC 2.7.4.3), encoded by cluster_15188.
- ATP + UDP <=> ADP + UTP in the cytoplasm. Nucleoside diphosphate kinase (EC 2.7.4.6), encoded by cluster_17905.
- thioredoxin dithiol + UTP => dUTP + thioredoxin disulfide in the cytoplasm. Ribonucleoside-triphosphate reductase (EC 1.17.4.2), encoded by cluster_10561.
- ATP + dUDP <=> ADP + dUTP in the cytoplasm. Nucleoside diphosphate kinase (EC 2.7.4.6), encoded by cluster_17905.
- ATP + GDP <=> ADP + GTP in the cytoplasm. Nucleoside diphosphate kinase (EC 2.7.4.6), encoded by cluster_17905.
- ATP + dAMP <=> ADP + dADP in the cytoplasm. Adenylate kinase (EC 2.7.4.11), encoded by cluster_14819 or cluster_15188.
- ATP + dADP <=> ADP + dATP in the cytoplasm. Nucleoside diphosphate kinase (EC 2.7.4.6), encoded by cluster_17905.
- CMP + H2O => cytosine + D-ribose 5-phosphate in the cytoplasm. Pyrimidine-5-nucleotide nucleosidase (EC 3.2.2.10), no gene assigned.
- dUMP + H2O => deoxyuridine + phosphate in the cytoplasm. 5-nucleotidase (EC 3.1.3.5), encoded by cluster_847.
- dTMP + H2O => thymidine + phosphate in the cytoplasm. 5-nucleotidase (EC 3.1.3.5), encoded by cluster_847.
- dAMP + H2O => deoxyadenosine + phosphate in the cytoplasm. 5-nucleotidase (EC 3.1.3.5), encoded by cluster_847.
- dGMP + H2O => deoxyguanosine + phosphate in the cytoplasm. 5-nucleotidase (EC 3.1.3.5), encoded by cluster_847.
- dCMP + H2O => deoxycytidine + phosphate in the cytoplasm. 5-nucleotidase (EC 3.1.3.5), encoded by cluster_847.
- CMP + H2O => cytidine + phosphate in the cytoplasm. 5-nucleotidase (EC 3.1.3.5), encoded by cluster_847.
- AMP + H2O => adenosine + phosphate in the cytoplasm. 5-nucleotidase (EC 3.1.3.5), encoded by cluster_847.
- ADP + thioredoxin dithiol => dADP + thioredoxin disulfide in the cytoplasm. Ribonucleoside-diphosphate reductase (EC 1.17.4.1), encoded by cluster_3126.
- GDP + thioredoxin dithiol => dGDP + thioredoxin disulfide in the cytoplasm. Ribonucleoside-diphosphate reductase (EC 1.17.4.1), encoded by cluster_3126.
- ATP + dGDP <=> ADP + dGTP in the cytoplasm. Nucleoside diphosphate kinase (EC 2.7.4.6), encoded by cluster_17905.
- thioredoxin dithiol + UDP => dUDP + thioredoxin disulfide in the cytoplasm. Ribonucleoside-diphosphate reductase (EC 1.17.4.1), encoded by cluster_3126.
- ATP + thioredoxin dithiol => dATP + thioredoxin disulfide in the cytoplasm. Ribonucleoside-triphosphate reductase (EC 1.17.4.2), encoded by cluster_10561.
- GTP + thioredoxin dithiol => dGTP + thioredoxin disulfide in the cytoplasm. Ribonucleoside-triphosphate reductase (EC 1.17.4.2), encoded by cluster_10561.
- H2O + UDP => phosphate + UMP in the cytoplasm. Nucleoside diphosphatase (EC 3.6.1.6), encoded by cluster_4462 or cluster_6798.
- UMP + H2O => phosphate + uridine in the cytoplasm. 5-nucleotidase (EC 3.1.3.5), encoded by cluster_847.
- GDP + H2O => GMP + phosphate in the cytoplasm. Nucleoside diphosphatase (EC 3.6.1.6), encoded by cluster_4462 or cluster_6798.
- ATP + dTMP <=> ADP + dTDP in the cytoplasm. Thymidylate kinase (EC 2.7.4.9), encoded by cluster_15783.
- ATP + dTDP <=> ADP + dTTP in the cytoplasm. Nucleoside diphosphate kinase (EC 2.7.4.6), encoded by cluster_17905.
- ATP + dCMP <=> ADP + dCDP in the cytoplasm. Uridylate kinase (EC 2.7.4.14), encoded by cluster_15353.
- ATP + dCDP <=> ADP + dCTP in the cytoplasm. Nucleoside diphosphate kinase (EC 2.7.4.6), encoded by cluster_17905.
- ATP + CMP <=> ADP + CDP in the cytoplasm. Uridylate kinase (EC 2.7.4.14), encoded by cluster_15353.
- ATP + CDP <=> ADP + CTP in the cytoplasm. Nucleoside diphosphate kinase (EC 2.7.4.6), encoded by cluster_17905.
- CTP + thioredoxin dithiol => dCTP + thioredoxin disulfide in the cytoplasm. Ribonucleoside-triphosphate reductase (EC 1.17.4.2), encoded by cluster_10561.
- CDP + thioredoxin dithiol => dCDP + thioredoxin disulfide in the cytoplasm. Ribonucleoside-diphosphate reductase (EC 1.17.4.1), encoded by cluster_3126.
- AMP + ITP <=> ADP + IDP in the cytoplasm. Adenylate kinase (EC 2.7.4.3), encoded by cluster_14819.
- ATP + IDP <=> ADP + ITP in the cytoplasm. Nucleoside diphosphate kinase (EC 2.7.4.6), encoded by cluster_17905.